Terpenoid backbone biosynthesis - Kolteria novifilia
KEGG pathway knv00900
Organism: Kolteria novifilia (Prokaryotes > Bacteria > Planctomycetota > Kolteria)
Projected from a reference pathway through KEGG orthologs, so not all of it need apply to this organism.
Only part of this genome's gene assignments is listed here.
Class: Metabolism > Metabolism of terpenoids and polyketides

[C5 isoprenoid biosynthesis, non-mevalonate pathway (module M00096, partly present)]
1. D-Glyceraldehyde 3-phosphate + Pyruvate <=> 1-Deoxy-D-xylulose 5-phosphate. Pyruvate + D-Glyceraldehyde 3-phosphate <=> 1-Deoxy-D-xylulose 5-phosphate + CO2 (R05636, EC 2.2.1.7). Catalysed by 1-deoxy-D-xylulose-5-phosphate synthase: dxs (Pan216_40040).
2. 1-Deoxy-D-xylulose 5-phosphate => 2-C-Methyl-D-erythritol 4-phosphate. 2-C-Methyl-D-erythritol 4-phosphate + NADP+ <=> 1-Deoxy-D-xylulose 5-phosphate + NADPH + H+ (R05688, EC 1.1.1.267). Catalysed by 1-deoxy-D-xylulose-5-phosphate reductoisomerase: dxr (Pan216_54640).
3. 2-C-Methyl-D-erythritol 4-phosphate => 4-(Cytidine 5'-diphospho)-2-C-methyl-D-erythritol. Reaction R05633.
4. 4-(Cytidine 5'-diphospho)-2-C-methyl-D-erythritol => 2-Phospho-4-(cytidine 5'-diphospho)-2-C-methyl-D-erythritol. 4-(Cytidine 5'-diphospho)-2-C-methyl-D-erythritol + ATP <=> 2-Phospho-4-(cytidine 5'-diphospho)-2-C-methyl-D-erythritol + ADP (R05634, EC 2.7.1.148). Catalysed by 4-diphosphocytidyl-2-C-methyl-D-erythritol kinase: ispE (Pan216_46340).
5. 2-Phospho-4-(cytidine 5'-diphospho)-2-C-methyl-D-erythritol => 2-C-Methyl-D-erythritol 2,4-cyclodiphosphate. 2-Phospho-4-(cytidine 5'-diphospho)-2-C-methyl-D-erythritol <=> 2-C-Methyl-D-erythritol 2,4-cyclodiphosphate + CMP (R05637, EC 4.6.1.12). Catalysed by 2-C-methyl-D-erythritol 2,4-cyclodiphosphate synthase: ispF (Pan216_29280).
6. 2-C-Methyl-D-erythritol 2,4-cyclodiphosphate => 1-Hydroxy-2-methyl-2-butenyl 4-diphosphate. 2-C-Methyl-D-erythritol 2,4-cyclodiphosphate + 2 Reduced ferredoxin <=> 1-Hydroxy-2-methyl-2-butenyl 4-diphosphate + H2O + 2 Oxidized ferredoxin (R08689, EC 1.17.7.1). Catalysed by (E)-4-hydroxy-3-methylbut-2-enyl-diphosphate synthase: ispG (Pan216_51470). Alternatively: 1-Hydroxy-2-methyl-2-butenyl 4-diphosphate + H2O + Oxidized flavodoxin <=> 2-C-Methyl-D-erythritol 2,4-cyclodiphosphate + Reduced flavodoxin (R10859, EC 1.17.7.3). Catalysed by (E)-4-hydroxy-3-methylbut-2-enyl-diphosphate synthase: ispG.
7. 1-Hydroxy-2-methyl-2-butenyl 4-diphosphate => Isopentenyl diphosphate. Reaction R05884.
8. Isopentenyl diphosphate <=> Dimethylallyl diphosphate. Reaction R01123.

[C10-C20 isoprenoid biosynthesis, bacteria (module M00364, partly present)]
1. Dimethylallyl diphosphate + Isopentenyl diphosphate => Geranyl diphosphate. Dimethylallyl diphosphate + Isopentenyl diphosphate <=> Diphosphate + Geranyl diphosphate (R01658, EC 2.5.1.1). Catalysed by geranylgeranyl diphosphate synthase, type II: Pan216_40050.
2. Geranyl diphosphate + Isopentenyl diphosphate => trans,trans-Farnesyl diphosphate. Geranyl diphosphate + Isopentenyl diphosphate <=> Diphosphate + trans,trans-Farnesyl diphosphate (R02003, EC 2.5.1.10). Catalysed by geranylgeranyl diphosphate synthase, type II: Pan216_40050.
3. trans,trans-Farnesyl diphosphate + Isopentenyl diphosphate => Geranylgeranyl diphosphate. trans,trans-Farnesyl diphosphate + Isopentenyl diphosphate <=> Diphosphate + Geranylgeranyl diphosphate (R02061, EC 2.5.1.29). Catalysed by geranylgeranyl diphosphate synthase, type II: Pan216_40050.

[Further reactions]
* trans,trans-Farnesyl diphosphate => all-trans-Octaprenyl diphosphate. trans,trans-Farnesyl diphosphate + 5 Isopentenyl diphosphate <=> all-trans-Octaprenyl diphosphate + 5 Diphosphate (R09248, EC 2.5.1.90). Catalysed by octaprenyl-diphosphate synthase: sdsA (Pan216_49830).
